Gut microbiome atlas model msp_0317: beta-Alanine metabolism
Organism: unclassified Clostridiales 5 (metagenomic species pangenome msp_0317)
3 reactions.
The model file names no subsystems; reactions are grouped by the subsystem or pathway that their identifiers have in BiGG, VMH, KEGG or MetaCyc, so a group may be only a fragment of its pathway.

- L-Aspartate + H+ → CO2 + beta-Alanine in the cytosol. L-Aspartate 1-carboxy-lyase (EC 4.1.1.11, 4.1.1.15), no gene assigned.
- H2O + NAD + 3-Aminopropanal → NADH + 2 H+ + beta-Alanine in the cytosol. beta-Aminopropion aldehyde:NAD+ oxidoreductase (EC 1.2.1.3), no gene assigned.
- Acrylyl-CoA + FADH2 → FAD + Propionyl-CoA in the cytosol. Propanoyl-CoA:(acceptor) 2,3-oxidoreductase (EC 1.3.99.3), no gene assigned.